# Chromatin organisation > post-translational histone modification > histone lysine methylation > JmjC group histone demethylase activities

Organism: Saccharum spontaneum
Source: MapMan bin assignment (PLAZA 5.0)

Chromatin organisation > post-translational histone modification > histone lysine methylation > JmjC group histone demethylase activities > histone demethylase (KDM3) (20):
Sspon.01G0009660-1P, Sspon.01G0009660-2D, Sspon.01G0022820-1A, Sspon.01G0022820-2B, Sspon.01G0022820-3C, Sspon.01G0039270-1B, Sspon.01G0058480-1D, Sspon.02G0005420-1P, Sspon.02G0005420-3C, Sspon.02G0005420-4D, Sspon.02G0015210-1A, Sspon.02G0015210-2C, Sspon.02G0015210-3D, Sspon.02G0038190-1B, Sspon.02G0038190-2C, Sspon.04G0020720-1A, Sspon.04G0020720-2B, Sspon.04G0020720-3C, Sspon.04G0021570-2C, Sspon.04G0021580-1B

Chromatin organisation > post-translational histone modification > histone lysine methylation > JmjC group histone demethylase activities > histone demethylase (JMJD6) (5):
- Sspon.01G0011330-1P
- Sspon.01G0011330-3C
- Sspon.06G0015740-1A
- Sspon.06G0015740-2C
- Sspon.06G0015740-3D

Chromatin organisation > post-translational histone modification > histone lysine methylation > JmjC group histone demethylase activities > histone demethylase (PKDM7) (9):
- Sspon.08G0010180-1A
- Sspon.04G0001050-2B
- Sspon.02G0043430-1B
- Sspon.02G0046130-1C
- Sspon.08G0010180-3C
- Sspon.04G0001050-3C
- Sspon.04G0001050-1P
- Sspon.08G0010180-4D
- Sspon.02G0043430-2D

Chromatin organisation > post-translational histone modification > histone lysine methylation > JmjC group histone demethylase activities > histone demethylase (PKDM8) (4):
- Sspon.01G0015330-1A
- Sspon.04G0005870-1A
- Sspon.01G0015330-2D
- Sspon.04G0005870-2B

Chromatin organisation > post-translational histone modification > histone lysine methylation > JmjC group histone demethylase activities > histone demethylase (PKDM9) (5):
- Sspon.01G0002960-2B
- Sspon.01G0002960-3C
- Sspon.03G0028610-1P
- Sspon.03G0028610-2C
- Sspon.03G0028610-3D

Chromatin organisation > post-translational histone modification > histone lysine methylation > JmjC group histone demethylase activities > histone demethylase (PKDM11) (1):
- Sspon.03G0013510-3C

Chromatin organisation > post-translational histone modification > histone lysine methylation > JmjC group histone demethylase activities > histone demethylase (PKDM12) (3):
- Sspon.02G0011650-2B
- Sspon.02G0011650-1A
- Sspon.02G0011650-3D

Identifier: 12.3.3.8
Parent bin: Chromatin organisation > post-translational histone modification > histone lysine methylation
Child terms with annotated genes: Chromatin organisation > post-translational histone modification > histone lysine methylation > JmjC group histone demethylase activities > histone demethylase (KDM3) (20); Chromatin organisation > post-translational histone modification > histone lysine methylation > JmjC group histone demethylase activities > histone demethylase (JMJD6) (5); Chromatin organisation > post-translational histone modification > histone lysine methylation > JmjC group histone demethylase activities > histone demethylase (PKDM7) (9); Chromatin organisation > post-translational histone modification > histone lysine methylation > JmjC group histone demethylase activities > histone demethylase (PKDM8) (4); Chromatin organisation > post-translational histone modification > histone lysine methylation > JmjC group histone demethylase activities > histone demethylase (PKDM9) (5); Chromatin organisation > post-translational histone modification > histone lysine methylation > JmjC group histone demethylase activities > histone demethylase (PKDM11) (1); Chromatin organisation > post-translational histone modification > histone lysine methylation > JmjC group histone demethylase activities > histone demethylase (PKDM12) (3)
